A KEGG organism pathway
Organism: Corynebacterium durum (Prokaryotes > Bacteria > Actinomycetota > Corynebacterium)
Derived from the reference map by orthology, which does not show that the pathway is active here.

## Reaction sequence 1 (genes listed for only part of it)
(1) Nitrate => Nitrite. Nitrite + Acceptor + H2O <=> Nitrate + Reduced acceptor (R00798, EC 1.7.99.-). Catalysed by nitrate reductase / nitrite oxidoreductase, alpha subunit: narG (CDUR_05660); nitrate reductase / nitrite oxidoreductase, beta subunit: narY (CDUR_05655); nitrate reductase gamma subunit: narX2 (CDUR_05645). Alternatively: Nitrate + Hydroquinone <=> Nitrite + Quinone + H2O (R09497, EC 1.7.5.1). Catalysed by nitrate reductase / nitrite oxidoreductase, alpha subunit: narG; nitrate reductase / nitrite oxidoreductase, beta subunit: narY; nitrate reductase gamma subunit: narX2.
(2) Nitrite => Ammonia. Reaction R00787 or R05712. No gene is listed for this step.

## Further reactions
* Ammonia => L-Glutamine. ATP + L-Glutamate + Ammonia <=> ADP + Orthophosphate + L-Glutamine (R00253, EC 6.3.1.2). Catalysed by glutamine synthetase: glnA1 (CDUR_09340), glnA2 (CDUR_09465).
* L-Glutamate <=> Ammonia. L-Glutamate + NADP+ + H2O <=> 2-Oxoglutarate + Ammonia + NADPH + H+ (R00248, EC 1.4.1.4). Catalysed by glutamate dehydrogenase (NADP+): gdhA (CDUR_08535).
* CO2 => HCO3-. HCO3- + H+ <=> CO2 + H2O (R10092, EC 4.2.1.1). Catalysed by carbonic anhydrase: cynT (CDUR_11775).
* 2-Nitropropane => Nitrite. Ethylnitronate + Oxygen + Reduced FMN <=> Acetaldehyde + Nitrite + FMN + H2O (R00025, EC 1.13.12.16). Catalysed by nitronate monooxygenase: CDUR_04265.

## Other genes on the map
* narK (CDUR_05665): MFS transporter, NNP family, nitrate/nitrite transporter [K02575]
* cmpC (CDUR_09415): Bicarbonate transport ATP-binding protein CmpC [K15576]
* cmpB (CDUR_09420): Bicarbonate transport system permease protein CmpB [K15577]

Name of this pathway: Nitrogen metabolism - Corynebacterium durum
KEGG pathway cdur00910
Class: Metabolism > Energy metabolism

The biological process of the nitrogen cycle is a complex interplay among different microorganisms catalyzing different reactions, where nitrogen is found in various oxidation states ranging from +5 in nitrate to -3 in ammonia. The core nitrogen cycle involves four reduction pathways and two oxidation pathways. Nitrogen fixation is the process of reducing atmospheric molecular nitrogen to ammonia, a biologically useful reduced form incorporated into amino acids and other vital compounds. The ability of fixing atmospheric nitrogen by the nitrogenase enzyme complex is present in restricted prokaryotes (diazotrophs). The other reduction pathways are assimilatory nitrate reduction and dissimilatory nitrate reduction both for conversion to ammonia, and denitrification. Denitrification is a respiration in which nitrate or nitrite is reduced as a terminal electron acceptor under low oxygen or anoxic conditions, producing gaseous nitrogen compounds (N2, NO and N2O) to the atmosphere. The two oxidation pathways are nitrification and anaerobic ammonium oxidation (anammox). Nitrification is the oxidation of ammonia (NH3) with oxygen into nitrite followed by the oxidation of nitrite into nitrate. The first step is performed by ammonia-oxidizing microorganisms (e.g., Nitrosomonas and Nitrosococcus) and the second step by nitrite-oxidizing microorganisms (e.g., Nitrobacter). Anammox is a biochemical process of oxidizing ammonium (NH4+) into dinitrogen gas (N2) using nitrite as an electron acceptor. It occurs in the anammoxosome, a membrane bound compartment inside the cytoplasm, of anammox bacteria (e.g., Planctomycetes).
